AMP biosynthesis via salvage pathway in Lachnospira multipara

Class: Purine metabolism. Proteins placed by automatic annotation (unreviewed entries).

Sub-pathway: AMP from ADP
Step 1 of 1: adenylate kinase (EC 2.7.4.3). Genes: adk (SAMN05216537_103209, A0A1H5SZE7)
  AMP + ATP = 2 ADP [RHEA:12973]

Sub-pathway: AMP from adenine
Step 1 of 1: adenine phosphoribosyltransferase (EC 2.4.2.7). Genes: apt (SAMN05216537_10181, A0A1H5RMH9)
  AMP + diphosphate = 5-phospho-alpha-D-ribose 1-diphosphate + adenine [RHEA:16609]
